Organism: Brassica oleracea
Source: MapMan bin assignment (PLAZA 5.0)

Genes assigned to this bin (4):
BolC3t16262H, BolC1t05918H, BolC3t13319H, BolC5t35100H

MapMan bin: Protein biosynthesis > translation initiation > Pre-Initiation Complex (PIC) module > eIF3 mRNA-to-PIC binding complex > component eIF3m
Identifier: 17.4.1.3.13
Parent bin: Protein biosynthesis > translation initiation > Pre-Initiation Complex (PIC) module > eIF3 mRNA-to-PIC binding complex
